Organism: Daucus carota
Source: MapMan bin assignment (PLAZA 5.0)

Subgroup 1 (4):
DCAR_005314, DCAR_014840, DCAR_016689, DCAR_027660

UAP56-associated factor (1):
DCAR_029907

MapMan bin: RNA processing > messenger ribonucleoparticle (mRNP) export > TREX/THO mRNP trafficking complex > mRNA export adaptor activities
Identifier: 16.10.1.2
Parent bin: RNA processing > messenger ribonucleoparticle (mRNP) export > TREX/THO mRNP trafficking complex
Child terms with annotated genes: RNA processing > messenger ribonucleoparticle (mRNP) export > TREX/THO mRNP trafficking complex > mRNA export adaptor activities > mRNA-binding adaptor (ALY/Tho4) (4); RNA processing > messenger ribonucleoparticle (mRNP) export > TREX/THO mRNP trafficking complex > mRNA export adaptor activities > UAP56-associated factor (UIEF) (1)
